# ITGA7
Organism: Ovis aries

Ligands in cell-cell communication lists:
- COMP: listed by ConnectomeDB2025; inferred from the human pair; PMID 20019333
- LAMA1: listed by ConnectomeDB2025; inferred from the human pair; PMID 11278916, 16413178
- LAMA2: listed by ConnectomeDB2025; inferred from the human pair; PMID 11278916, 16413178
- LAMA5: listed by ConnectomeDB2025; inferred from the human pair; PMID 16413178
- LAMB1: listed by ConnectomeDB2025; inferred from the human pair; PMID 11278916, 16413178, 1839357
- LAMB2: listed by ConnectomeDB2025; inferred from the human pair; PMID 16413178
- LAMC1: listed by ConnectomeDB2025; inferred from the human pair; PMID 11278916, 16413178
- TIMP3: listed by ConnectomeDB2025; inferred from the human pair; PMID 23830872
- TNC: listed by ConnectomeDB2025; inferred from the human pair; PMID 14715956